Tetrahydrofolate biosynthesis in Alysiella crassa

Class: Cofactor biosynthesis. Proteins placed by automatic annotation (unreviewed entries).

Sub-pathway: 2-amino-4-hydroxy-6-hydroxymethyl-7,8-dihydropteridine diphosphate from 7,8-dihydroneopterin triphosphate
Step 3 of 4: dihydroneopterin aldolase (EC 4.1.2.25); 7,8-dihydroneopterin epimerase (EC 5.1.99.8). Genes: folB (NCTC10283_02459, A0A376BVQ8)
  7,8-dihydroneopterin = 6-hydroxymethyl-7,8-dihydropterin + glycolaldehyde [RHEA:10540]
  7,8-dihydroneopterin = 7,8-dihydromonapterin [RHEA:45328]

Sub-pathway: 7,8-dihydrofolate from 2-amino-4-hydroxy-6-hydroxymethyl-7,8-dihydropteridine diphosphate and 4-aminobenzoate
Step 1 of 2: dihydropteroate synthase (EC 2.5.1.15). Genes: folP (NCTC10283_01606, A0A376BSS9)
  (7,8-dihydropterin-6-yl)methyl diphosphate + 4-aminobenzoate = 7,8-dihydropteroate + diphosphate [RHEA:19949]
Step 2 of 2: tetrahydrofolate synthase (EC 6.3.2.17); dihydrofolate synthase (EC 6.3.2.12). Genes: folC (NCTC10283_02457, A0A376BVQ6)
  (6S)-5,6,7,8-tetrahydrofolyl-(gamma-L-Glu)(n) + L-glutamate + ATP = (6S)-5,6,7,8-tetrahydrofolyl-(gamma-L-Glu)(n+1) + ADP + phosphate + H(+) [RHEA:10580]
  7,8-dihydropteroate + L-glutamate + ATP = 7,8-dihydrofolate + ADP + phosphate + H(+) [RHEA:23584]
  10-formyltetrahydrofolyl-(gamma-L-Glu)(n) + L-glutamate + ATP = 10-formyltetrahydrofolyl-(gamma-L-Glu)(n+1) + ADP + phosphate + H(+) [RHEA:51904]
  (6R)-5,10-methylenetetrahydrofolyl-(gamma-L-Glu)(n) + L-glutamate + ATP = (6R)-5,10-methylenetetrahydrofolyl-(gamma-L-Glu)(n+1) + ADP + phosphate + H(+) [RHEA:51912]

Sub-pathway: 5,6,7,8-tetrahydrofolate from 7,8-dihydrofolate
Step 1 of 1: dihydrofolate reductase (EC 1.5.1.3). Genes: folA (NCTC10283_01192, A0A376BN20)
  (6S)-5,6,7,8-tetrahydrofolate + NADP(+) = 7,8-dihydrofolate + NADPH + H(+) [RHEA:15009]

Not placed at a step:
Other members. Genes: folK (NCTC10283_00068, A0A376BK55)
